# FZD8
Organism: Callithrix jacchus

Ligands in cell-cell communication lists:
- IGFBP4: listed by ConnectomeDB2025; inferred from the human pair; PMID 18528331
- RSPO3: listed by ConnectomeDB2025; inferred from the human pair; PMID 16543246
- WNT1: listed by ConnectomeDB2025; inferred from the human pair; PMID 28733458
- WNT10A: listed by ConnectomeDB2025; inferred from the human pair; PMID 28733458
- WNT11: listed by ConnectomeDB2025; inferred from the human pair; PMID 29717114
- WNT2 (Protein Wnt-2): listed by ConnectomeDB2025; inferred from the human pair; PMID 23815780
- WNT2B: listed by ConnectomeDB2025; inferred from the human pair; PMID 39229119
- WNT3: listed by ConnectomeDB2025; inferred from the human pair; PMID 18528331
- WNT3A: listed by ConnectomeDB2025; inferred from the human pair; PMID 20093360, 22303445, 25605717, 30304675
- WNT4: listed by ConnectomeDB2025; inferred from the human pair; PMID 25605717
- WNT5A: listed by ConnectomeDB2025; inferred from the human pair; PMID 20093360, 25605717
- WNT5B: listed by ConnectomeDB2025; inferred from the human pair; PMID 20093360, 25605717, 26849959
- WNT7A (Protein Wnt-7a): listed by ConnectomeDB2025; inferred from the human pair; PMID 28733458, 30304675
- WNT7B: listed by ConnectomeDB2025; inferred from the human pair; PMID 28733458
- WNT8A: listed by ConnectomeDB2025; inferred from the human pair; PMID 28733458
- WNT9A: listed by ConnectomeDB2025; inferred from the human pair; PMID 28733458
- WNT9B: listed by ConnectomeDB2025; inferred from the human pair; PMID 20093360, 28733458